# Peaxi162Scf00180g00131 targets

Organism: Petunia axillaris
Source: PlantRegMap
Method: promoter scan with the factor's binding motif, no further support

Genes with the motif in their promoter (430):
Peaxi162Scf00000g00426, Peaxi162Scf00000t00511, Peaxi162Scf00001g00241, Peaxi162Scf00001t00432, Peaxi162Scf00002g00015, Peaxi162Scf00003g00107, Peaxi162Scf00003g01820, Peaxi162Scf00003g02836, Peaxi162Scf00003t00451, Peaxi162Scf00004g01815, Peaxi162Scf00004g04414, Peaxi162Scf00005g01613, Peaxi162Scf00005t00431, Peaxi162Scf00006t00011, Peaxi162Scf00006t00441, Peaxi162Scf00006t00442, Peaxi162Scf00007g00934, Peaxi162Scf00007g01333, Peaxi162Scf00007g01624, Peaxi162Scf00008g00476, Peaxi162Scf00008g02421, Peaxi162Scf00008g02716, Peaxi162Scf00009g00023, Peaxi162Scf00009t00331, Peaxi162Scf00010g01114,
Peaxi162Scf00011g01325, Peaxi162Scf00011g01920, Peaxi162Scf00011t00221, Peaxi162Scf00012t00151, Peaxi162Scf00012t00351, Peaxi162Scf00012t00372, Peaxi162Scf00013t00251, Peaxi162Scf00014g00924, Peaxi162Scf00015g00334, Peaxi162Scf00015g02810, Peaxi162Scf00015g10039, Peaxi162Scf00016g00424, Peaxi162Scf00016g02034, Peaxi162Scf00016g03017, Peaxi162Scf00016g03211, Peaxi162Scf00017t00031, Peaxi162Scf00018t00221, Peaxi162Scf00021g00202, Peaxi162Scf00022g00047, Peaxi162Scf00023g00022, Peaxi162Scf00025t00061, Peaxi162Scf00028g00075, Peaxi162Scf00030g00816, Peaxi162Scf00030g02111, Peaxi162Scf00030g02724,
Peaxi162Scf00033g00251, Peaxi162Scf00033g01321, Peaxi162Scf00034g00825, Peaxi162Scf00036t00201, Peaxi162Scf00038g01325, Peaxi162Scf00038g01937, Peaxi162Scf00038g02640, Peaxi162Scf00039t00081, Peaxi162Scf00041g00055, Peaxi162Scf00041g02619, Peaxi162Scf00042g01313, Peaxi162Scf00042t00191, Peaxi162Scf00043t00051, Peaxi162Scf00043t00191, Peaxi162Scf00043t00192, Peaxi162Scf00045g00066, Peaxi162Scf00045g00335, Peaxi162Scf00045g00643, Peaxi162Scf00049t00021, Peaxi162Scf00049t00121, Peaxi162Scf00050g00632, Peaxi162Scf00054g00098, Peaxi162Scf00055t00021, Peaxi162Scf00055t00031, Peaxi162Scf00058t00091,
Peaxi162Scf00063t00201, Peaxi162Scf00064g01428, Peaxi162Scf00065g01214, Peaxi162Scf00066g00043, Peaxi162Scf00066g00911, Peaxi162Scf00066t00031, Peaxi162Scf00066t00121, Peaxi162Scf00067t00041, Peaxi162Scf00067t00042, Peaxi162Scf00068g00074, Peaxi162Scf00069t00071, Peaxi162Scf00070g00123, Peaxi162Scf00073g00239, Peaxi162Scf00073g02029, Peaxi162Scf00074g01832, Peaxi162Scf00074t00151, Peaxi162Scf00075t00022, Peaxi162Scf00076g00929, Peaxi162Scf00079t00231, Peaxi162Scf00079t00242, Peaxi162Scf00081g00269, Peaxi162Scf00082g10217, Peaxi162Scf00083g01223, Peaxi162Scf00086t00111, Peaxi162Scf00087g00133,
Peaxi162Scf00087t00141, Peaxi162Scf00088t00041, Peaxi162Scf00089t00081, Peaxi162Scf00091t00092, Peaxi162Scf00092g01117, Peaxi162Scf00092g01517, Peaxi162Scf00092t00171, Peaxi162Scf00095g00525, Peaxi162Scf00096g00062, Peaxi162Scf00096t00081, Peaxi162Scf00096t00131, Peaxi162Scf00098t00101, Peaxi162Scf00102g00116, Peaxi162Scf00104g01625, Peaxi162Scf00105t00021, Peaxi162Scf00108g00117, Peaxi162Scf00111g00021, Peaxi162Scf00112g00104, Peaxi162Scf00112t00021, Peaxi162Scf00112t00161, Peaxi162Scf00114g00043, Peaxi162Scf00115g00051, Peaxi162Scf00118t00101, Peaxi162Scf00120t00141, Peaxi162Scf00122t00031,
Peaxi162Scf00127g00215, Peaxi162Scf00130t00081, Peaxi162Scf00132g00007, Peaxi162Scf00134g00137, Peaxi162Scf00135g00117, Peaxi162Scf00136t00101, Peaxi162Scf00141g00210, Peaxi162Scf00141g00619, Peaxi162Scf00145g00144, Peaxi162Scf00146t00032, Peaxi162Scf00147g00084, Peaxi162Scf00147t00153, Peaxi162Scf00154g00018, Peaxi162Scf00154g00517, Peaxi162Scf00157t00041, Peaxi162Scf00160g00517, Peaxi162Scf00160g01228, Peaxi162Scf00161g00133, Peaxi162Scf00165g01722, Peaxi162Scf00165g01815, Peaxi162Scf00166g00066, Peaxi162Scf00166g00943, Peaxi162Scf00170g01346, Peaxi162Scf00177t00032, Peaxi162Scf00179g00044,
Peaxi162Scf00182g00014, Peaxi162Scf00183g00923, Peaxi162Scf00184g00126, Peaxi162Scf00188t00021, Peaxi162Scf00191g00312, Peaxi162Scf00191g01018, Peaxi162Scf00191g01425, Peaxi162Scf00194g00931, Peaxi162Scf00201g00011, Peaxi162Scf00204t00101, Peaxi162Scf00205g01136, Peaxi162Scf00205t00041, Peaxi162Scf00205t00042, Peaxi162Scf00207g00922, Peaxi162Scf00207g01242, Peaxi162Scf00210g00097, Peaxi162Scf00219t00071, Peaxi162Scf00221g00513, Peaxi162Scf00222t00101, Peaxi162Scf00225g00216, Peaxi162Scf00227t00011, Peaxi162Scf00229t00081, Peaxi162Scf00230g00089, Peaxi162Scf00235t00081, Peaxi162Scf00237g00102,
Peaxi162Scf00241g00524, Peaxi162Scf00244g00074, Peaxi162Scf00244t00061, Peaxi162Scf00245g01214, Peaxi162Scf00245t00092, Peaxi162Scf00246t00121, Peaxi162Scf00251g01219, Peaxi162Scf00251t00091, Peaxi162Scf00252t00071, Peaxi162Scf00253g00061, Peaxi162Scf00253t00042, Peaxi162Scf00265t00111, Peaxi162Scf00265t00131, Peaxi162Scf00268t00011, Peaxi162Scf00272g00074, Peaxi162Scf00272g00094, Peaxi162Scf00274g00033, Peaxi162Scf00276t00112, Peaxi162Scf00281g00094, Peaxi162Scf00285g00432, Peaxi162Scf00286g00335, Peaxi162Scf00286g00341, Peaxi162Scf00286g00644, Peaxi162Scf00288t00122, Peaxi162Scf00294g01014,
Peaxi162Scf00299g00320, Peaxi162Scf00300g00005, Peaxi162Scf00300g00044, Peaxi162Scf00302t00031, Peaxi162Scf00304g01221, Peaxi162Scf00304g01223, Peaxi162Scf00304g10014, Peaxi162Scf00306t00042, Peaxi162Scf00307t00072, Peaxi162Scf00307t00073, Peaxi162Scf00309g00112, Peaxi162Scf00311g00032, Peaxi162Scf00311t00062, Peaxi162Scf00314g00529, Peaxi162Scf00316g00518, Peaxi162Scf00320g00212, Peaxi162Scf00324g00326, Peaxi162Scf00330g00113, Peaxi162Scf00331g00033, Peaxi162Scf00332g00749, Peaxi162Scf00336g00045, Peaxi162Scf00343t00011, Peaxi162Scf00345g00065, Peaxi162Scf00345t00062, Peaxi162Scf00347g00328,
Peaxi162Scf00347g00917, Peaxi162Scf00347t00051, Peaxi162Scf00354g00315, Peaxi162Scf00354t00081, Peaxi162Scf00357t00031, Peaxi162Scf00359t00002, Peaxi162Scf00360t00031, Peaxi162Scf00360t00091, Peaxi162Scf00362g00261, Peaxi162Scf00362g01041, Peaxi162Scf00362g01193, Peaxi162Scf00362t00114, Peaxi162Scf00364g00045, Peaxi162Scf00365g00056, Peaxi162Scf00365t00061, Peaxi162Scf00366g00045, Peaxi162Scf00368t00071, Peaxi162Scf00373g00094, Peaxi162Scf00375g00616, Peaxi162Scf00375t00031, Peaxi162Scf00380t00051, Peaxi162Scf00393t00031, Peaxi162Scf00393t00061, Peaxi162Scf00394g00815, Peaxi162Scf00398t00091,
Peaxi162Scf00408g00019, Peaxi162Scf00420g00042, Peaxi162Scf00420g00850, Peaxi162Scf00421g00116, Peaxi162Scf00423g00022, Peaxi162Scf00424t00041, Peaxi162Scf00428g00096, Peaxi162Scf00428g00819, Peaxi162Scf00430g00218, Peaxi162Scf00434g00045, Peaxi162Scf00436g00013, Peaxi162Scf00445g00089, Peaxi162Scf00445g01025, Peaxi162Scf00446g00052, Peaxi162Scf00446g00055, Peaxi162Scf00448g00049, Peaxi162Scf00449t00061, Peaxi162Scf00450g00084, Peaxi162Scf00450g00127, Peaxi162Scf00450g00216, Peaxi162Scf00451g00326, Peaxi162Scf00451g00330, Peaxi162Scf00452g00037, Peaxi162Scf00454g00118, Peaxi162Scf00456t00004,
Peaxi162Scf00457t00031, Peaxi162Scf00460g00045, Peaxi162Scf00465t00061, Peaxi162Scf00469g00413, Peaxi162Scf00472g00054, Peaxi162Scf00472g00823, Peaxi162Scf00473g00120, Peaxi162Scf00480g00011, Peaxi162Scf00480g00212, Peaxi162Scf00481g00619, Peaxi162Scf00491t00081, Peaxi162Scf00495t00031, Peaxi162Scf00496t00031, Peaxi162Scf00498g00030, Peaxi162Scf00501t00031, Peaxi162Scf00502g00214, Peaxi162Scf00503g00427, Peaxi162Scf00504g00017, Peaxi162Scf00516g00424, Peaxi162Scf00522g00110, Peaxi162Scf00523g00067, Peaxi162Scf00524g00083, Peaxi162Scf00526g00521, Peaxi162Scf00535t00041, Peaxi162Scf00538g00127,
Peaxi162Scf00540g00020, Peaxi162Scf00544g00920, Peaxi162Scf00544t00062, Peaxi162Scf00555t00061, Peaxi162Scf00560g00740, Peaxi162Scf00560t00012, Peaxi162Scf00566g00219, Peaxi162Scf00570g00116, Peaxi162Scf00579t00021, Peaxi162Scf00580g00014, Peaxi162Scf00580t00011, Peaxi162Scf00582g00818, Peaxi162Scf00583g00225, Peaxi162Scf00585g00029, Peaxi162Scf00586g00015, Peaxi162Scf00588t00021, Peaxi162Scf00589g00321, Peaxi162Scf00589t00052, Peaxi162Scf00591g00413, Peaxi162Scf00596g00105, Peaxi162Scf00608t00021, Peaxi162Scf00620g00526, Peaxi162Scf00624t00071, Peaxi162Scf00626g00111, Peaxi162Scf00634g00318,
Peaxi162Scf00650g00003, Peaxi162Scf00650g00346, Peaxi162Scf00653t00041, Peaxi162Scf00658g00631, Peaxi162Scf00672t00071, Peaxi162Scf00673g00219, Peaxi162Scf00673g00228, Peaxi162Scf00678t00001, Peaxi162Scf00680g00117, Peaxi162Scf00683g00034, Peaxi162Scf00684g00568, Peaxi162Scf00688g00022, Peaxi162Scf00689t00022, Peaxi162Scf00696g00314, Peaxi162Scf00697t00053, Peaxi162Scf00699g00065, Peaxi162Scf00714g00617, Peaxi162Scf00717g00001, Peaxi162Scf00717t00021, Peaxi162Scf00720t00051, Peaxi162Scf00721g00003, Peaxi162Scf00734t00021, Peaxi162Scf00744g00354, Peaxi162Scf00745g00718, Peaxi162Scf00752t00021,
Peaxi162Scf00763g00326, Peaxi162Scf00767t00021, Peaxi162Scf00772t00071, Peaxi162Scf00773g00125, Peaxi162Scf00773t00021, Peaxi162Scf00775g00611, Peaxi162Scf00775t00041, Peaxi162Scf00776g00012, Peaxi162Scf00783g00418, Peaxi162Scf00789g00013, Peaxi162Scf00793g00317, Peaxi162Scf00802g00032, Peaxi162Scf00811g00317, Peaxi162Scf00811t00022, Peaxi162Scf00812t00011, Peaxi162Scf00829t00011, Peaxi162Scf00832t00011, Peaxi162Scf00835g00326, Peaxi162Scf00836t00032, Peaxi162Scf00840t00041, Peaxi162Scf00842g00211, Peaxi162Scf00846t00001, Peaxi162Scf00850t00021, Peaxi162Scf00854g00018, Peaxi162Scf00860t00041,
Peaxi162Scf00873g00112, Peaxi162Scf00876g00121, Peaxi162Scf00877g00001, Peaxi162Scf00895t00031, Peaxi162Scf00901g00032, Peaxi162Scf00904g00460, Peaxi162Scf00919g00048, Peaxi162Scf00937g00028, Peaxi162Scf00939g00116, Peaxi162Scf00941g00038, Peaxi162Scf00953t00041, Peaxi162Scf00955t00011, Peaxi162Scf00959g00022, Peaxi162Scf00959g00123, Peaxi162Scf00959t00041, Peaxi162Scf00961t00031, Peaxi162Scf00968t00001, Peaxi162Scf00970g00169, Peaxi162Scf00981g00317, Peaxi162Scf00982t00021, Peaxi162Scf00987g00216, Peaxi162Scf00992t00001, Peaxi162Scf00993g00331, Peaxi162Scf01010g00014, Peaxi162Scf01024t00021,
Peaxi162Scf01032t00021, Peaxi162Scf01038t00001, Peaxi162Scf01042g00113, Peaxi162Scf01054t00002, Peaxi162Scf01054t00003, Peaxi162Scf01058g00175, Peaxi162Scf01063g00213, Peaxi162Scf01086g00110, Peaxi162Scf01093g00119, Peaxi162Scf01108t00011, Peaxi162Scf01153g00036, Peaxi162Scf01164g00214, Peaxi162Scf01220t00001, Peaxi162Scf01251g00014, Peaxi162Scf01265t00011, Peaxi162Scf01265t00012, Peaxi162Scf01290g00244, Peaxi162Scf01290t00011, Peaxi162Scf01313g00120, Peaxi162Scf01357t00002, Peaxi162Scf01365g00029, Peaxi162Scf01440t00001, Peaxi162Scf01543g00014, Peaxi162Scf01607t00001, Peaxi162Scf01615t00001,
Peaxi162Scf01762t00001, Peaxi162Scf02569t00001, Peaxi162Scf03100t00001, Peaxi162Scf03301t00002, Peaxi162Scf04031g00002
